MapMan bin: Photosynthesis > photophosphorylation > chlororespiration > NADH dehydrogenase-like (NDH) complex > membrane subcomplex M
Species: Triticum aestivum
Database: MapMan bin assignment (PLAZA 5.0)
Identifier: 1.1.8.1.1
Parent bin: Photosynthesis > photophosphorylation > chlororespiration > NADH dehydrogenase-like (NDH) complex
Child terms with annotated genes: Photosynthesis > photophosphorylation > chlororespiration > NADH dehydrogenase-like (NDH) complex > membrane subcomplex M > component NdhB (13); Photosynthesis > photophosphorylation > chlororespiration > NADH dehydrogenase-like (NDH) complex > membrane subcomplex M > component NdhC (7); Photosynthesis > photophosphorylation > chlororespiration > NADH dehydrogenase-like (NDH) complex > membrane subcomplex M > component NdhD (1); Photosynthesis > photophosphorylation > chlororespiration > NADH dehydrogenase-like (NDH) complex > membrane subcomplex M > component NdhE (9); Photosynthesis > photophosphorylation > chlororespiration > NADH dehydrogenase-like (NDH) complex > membrane subcomplex M > component NdhG (9)

Photosynthesis > photophosphorylation > chlororespiration > NADH dehydrogenase-like (NDH) complex > membrane subcomplex M > component NdhB (13):
LOC123052754, LOC123123281, TraesCS1B03G1047100, TraesCS1D03G0460800, TraesCS3B03G0294700, TraesCS4B03G0651100, TraesCS4D03G0329300, TraesCS4D03G0348100, TraesCS6A03G0269200, TraesCS6D03G0353900, TraesCS7B03G0242700, TraesCSU03G0168600, TraesCSU03G0276300

Photosynthesis > photophosphorylation > chlororespiration > NADH dehydrogenase-like (NDH) complex > membrane subcomplex M > component NdhC (7):
ndhC, TraesCS1D03G0340200, TraesCS3B03G0445800, TraesCS4A03G0383700, TraesCS5A03G0950700, TraesCS5A03G0951400, TraesCS5D03G0015500

Photosynthesis > photophosphorylation > chlororespiration > NADH dehydrogenase-like (NDH) complex > membrane subcomplex M > component NdhD (1):
TraesCS3B03G0454200

Photosynthesis > photophosphorylation > chlororespiration > NADH dehydrogenase-like (NDH) complex > membrane subcomplex M > component NdhE (9):
- TraesCS7A03G0699600
- TraesCS7D03G0577600
- TraesCS7D03G0577500
- ndhE (NADH dehydrogenase subunit 4L)
- TraesCS3A03G0999700
- TraesCS1B03G1091000
- TraesCS2B03G1570000
- TraesCS3B03G1133500
- TraesCS5B03G0640800

Photosynthesis > photophosphorylation > chlororespiration > NADH dehydrogenase-like (NDH) complex > membrane subcomplex M > component NdhG (9):
ndhG, TraesCS1B03G1091100, TraesCS3A03G0999800, TraesCS3B03G0454500, TraesCS4A03G0316300, TraesCS4A03G0393700, TraesCS5A03G0024800, TraesCS5B03G0640700, TraesCS5B03G0650600
